ADP-L-glycero-beta-D-manno-heptose biosynthesis in Mitsuokella multacida DSM 20544

Class: Nucleotide-sugar biosynthesis. Proteins placed by automatic annotation (unreviewed entries).

Sub-pathway: ADP-L-glycero-beta-D-manno-heptose from D-glycero-beta-D-manno-heptose 7-phosphate
Step 4 of 4: ADP-glyceromanno-heptose 6-epimerase (EC 5.1.3.20). Genes: hldD (MITSMUL_04313, C9KM78)
  ADP-D-glycero-beta-D-manno-heptose = ADP-L-glycero-beta-D-manno-heptose [RHEA:17577]
